# Mycoplasma feriruminatoris 14/OD_0535

Carbohydrate-active enzymes of this genome, by CAZy family (locus or protein name [GenBank protein]).
Taxonomy ID: 1179777
Lineage: cellular organisms; Bacteria; Bacillati; Mycoplasmatota; Mollicutes; Mycoplasmatales; Mycoplasmataceae; Mycoplasma; Mycoplasma mycoides group
Glycoside Hydrolases (GH) in 5 proteins; GlycosylTransferases (GT) in 4 proteins; Carbohydrate Esterases (CE) in 1 proteins; Carbohydrate-Binding Modules (CBM) in 2 proteins

GH13 (1): MF5583_00685 (DexB) [VZS00598.1]
GH31 (1): MF5583_00144 (YicI) [VZR99567.1]
GH65 (1): MF5583_00686 (MalP) [VZS00600.1]
GT2 (3): MF5583_00763 (PgaC) [VZS00753.1]; MF5583_00101 [VZR99479.1]; MF5583_00102 (EpsJ) [VZR99481.1]
GTnc (1): MF5583_00184 [VZR99630.1]
CE9 (1): MF5583_00397 (NagA) [VZS00028.1]
CBM34+GH13 (2): MF5583_00694 (Nplt_2) [VZS00616.1]; MF5583_00693 (Nplt_1) [VZS00614.1]